A KEGG organism pathway
Organism: Kingella kingae (Prokaryotes > Bacteria > Betaproteobacteria > Kingella)
The steps and any description are KEGG's general ones. This genome's genes are matched to them by orthology.
Only part of this genome's gene assignments is listed here.

Reactions
* 3,4-Dihydroxybenzoate => 4-Carboxy-2-hydroxymuconate semialdehyde. 3,4-Dihydroxybenzoate + Oxygen <=> 4-Carboxy-2-hydroxymuconate semialdehyde (R01632, EC 1.13.11.8). Catalysed by protocatechuate 4,5-dioxygenase, beta chain: ligB (KKKWG1_0313).

The pathway described above: Polycyclic aromatic hydrocarbon degradation - Kingella kingae
KEGG pathway kki00624
Class: Metabolism > Xenobiotics biodegradation and metabolism
